Path2Models BMID000000140925: Glycolysis / Gluconeogenesis
Organism: Desulfatibacillum alkenivorans (strain AK-01)
40 reactions and 75 genes.
The model assigns no subsystems; reactions are grouped by the KEGG pathway of their KEGG reaction, so a group may be only a fragment of its pathway. Arrows are two-way because the pipeline did not curate directions.

1. D-fructose-1,6-bisphosphate D-glyceraldehyde-3-phosphate-lyase (glycerone-phosphate-forming), EC 4.1.2.13
   D-fructofuranose 1,6-bisphosphate(4-) <-> D-glyceraldehyde 3-phosphate + glycerone phosphate  (intracellular)
   Genes: Dalk_1758 or Dalk_2575 or Dalk_5262 or MetaCyc_GHP2_2601_MONOMER or MetaCyc_GHP2_5328_MONOMER
   KEGG R01068, R01070

2. D-glyceraldehyde-3-phosphate:NAD+ oxidoreductase (phosphorylating), EC 1.2.1.12, 1.2.1.13, 1.2.1.59
   H(+) + NADH(2-) + 3-phosphonato-D-glyceroyl phosphate(4-) <-> D-glyceraldehyde 3-phosphate + NAD(+) + phosphate  (intracellular)
   Genes: Dalk_1355 or MetaCyc_GHP2_1365_MONOMER
   KEGG R01061

3. D-glyceraldehyde-3-phosphate aldose-ketose-isomerase, EC 5.3.1.1
   glycerone phosphate <-> D-glyceraldehyde 3-phosphate  (intracellular)
   Genes: Dalk_1354 or MetaCyc_GHP2_1364_MONOMER
   KEGG R01015

4. D-glyceraldehyde-3-phosphate:ferredoxin oxidoreductase, EC 1.2.7.5, 1.2.7.6
   2 H(+) + 3-phospho-D-glycerate + 2 reduced ferredoxin <-> 2 oxidized ferredoxin + H2O + D-glyceraldehyde 3-phosphate  (intracellular)
   Genes: Dalk_0704 or Dalk_2424 or Dalk_2768 or Dalk_4476 or Dalk_4694
   KEGG R07159

5. D-glyceraldehyde-3-phosphate:NADP+ oxidoreductase (phosphorylating), EC 1.2.1.13, 1.2.1.59
   H(+) + 3-phosphonato-D-glyceroyl phosphate(4-) + NADPH <-> NADP(+) + D-glyceraldehyde 3-phosphate + phosphate  (intracellular)
   Genes: Dalk_1355
   KEGG R01063

6. D-glyceraldehyde 3-phosphate:NADP+ oxidoreductase, EC 1.2.1.9
   H2O + NADP(+) + D-glyceraldehyde 3-phosphate <-> 2 H(+) + 3-phospho-D-glycerate + NADPH  (intracellular)
   Genes: Dalk_0704 or Dalk_2424 or Dalk_2768 or Dalk_4476 or Dalk_4694
   KEGG R01058

7. 2-Phospho-D-glycerate 2,3-phosphomutase, EC 5.4.2.1, 5.4.2.4
   3-phospho-D-glycerate <-> 2-phospho-D-glycerate  (intracellular)
   Genes: Dalk_0580 or Dalk_1714 or Dalk_3060 or MetaCyc_GHP2_100_MONOMER or MetaCyc_GHP2_586_MONOMER or MetaCyc_GHP2_1729_MONOMER or MetaCyc_GHP2_2491_MONOMER
   KEGG R01518

8. 2-phospho-D-glycerate hydro-lyase (phosphoenolpyruvate-forming), EC 4.2.1.11
   H2O + phosphoenolpyruvate <-> 2-phospho-D-glycerate  (intracellular)
   Genes: Dalk_2764 or MetaCyc_GHP2_2792_MONOMER
   KEGG R00658

9. ATP:3-phospho-D-glycerate 1-phosphotransferase, EC 2.7.2.3
   3-phosphonato-D-glyceroyl phosphate(4-) + ADP <-> 3-phospho-D-glycerate + ATP  (intracellular)
   Genes: Dalk_0244 or Dalk_0617 or MetaCyc_GHP2_245_MONOMER or MetaCyc_GHP2_623_MONOMER
   KEGG R01512

10. Ethanol:NADP+ oxidoreductase, EC 1.1.1.1, 1.1.1.184, 1.1.1.191, 1.1.1.2, 1.1.1.21, 1.1.1.215, 1.1.1.263, 1.1.1.265, 1.1.1.283, 1.1.1.71, 1.1.1.72, 1.1.1.79, 1.1.1.91
   H(+) + NADPH + acetaldehyde <-> ethanol + NADP(+)  (intracellular)
   Genes: Dalk_4478
   KEGG R00746

11. ethanol:NAD+ oxidoreductase, EC 1.1.1.1, 1.1.1.6, 1.1.1.71, 1.1.1.78
   H(+) + NADH(2-) + acetaldehyde <-> ethanol + NAD(+)  (intracellular)
   Genes: Dalk_4478 or MetaCyc_GHP2_3623_MONOMER
   KEGG R00754

12. ethanol:cytochrome c oxidoreductase, EC 1.1.2.8
   2 H(+) + 2 ferrocytochrome c + acetaldehyde <-> 2 ferricytochrome c + ethanol  (intracellular)
   Genes: Dalk_4478
   KEGG R05198

13. ethanol:cytochrome c oxidoreductase, EC 1.1.2.7
   2 H(+) + 2 a reduced cytochrome cL + acetaldehyde <-> ethanol + 2 Cytochrome cL  (intracellular)
   Genes: Dalk_4478
   KEGG R09127

14. enzyme N6-(dihydrolipoyl)lysine:NAD+ oxidoreductase, EC 1.8.1.4
   H(+) + NADH(2-) + Enzyme N6-(lipoyl)lysine <-> dihydrolipoylprotein + NAD(+)  (intracellular)
   Genes: Dalk_1627 or Dalk_1628 or Dalk_1629 or Dalk_1630 or Dalk_2230 or Dalk_2231 or Dalk_2232 or Dalk_2233 or Dalk_2711 or Dalk_2712 or Dalk_2713 or Dalk_2714
   KEGG R07618

15. (S)-Lactate:NAD+ oxidoreductase, EC 1.1.1.27
   H(+) + NADH(2-) + pyruvate <-> (S)-lactate + NAD(+)  (intracellular)
   Genes: MetaCyc_GHP2_824_MONOMER
   KEGG R00703

16. Acetaldehyde:NAD+ oxidoreductase, EC 1.17.1.4, 1.2.1.18, 1.2.1.19, 1.2.1.21, 1.2.1.22, 1.2.1.24, 1.2.1.28, 1.2.1.3, 1.2.1.31, 1.2.1.32, 1.2.1.36, 1.2.1.39, 1.2.1.41, 1.2.1.46, 1.2.1.47, 1.2.1.48, 1.2.1.5, 1.2.1.69, 1.2.1.8, 1.5.1.12
   H2O + acetaldehyde + NAD(+) <-> 2 H(+) + NADH(2-) + acetate  (intracellular)
   Genes: MetaCyc_GHP2_1993_MONOMER or MetaCyc_GHP2_3623_MONOMER or MetaCyc_GHP2_3992_MONOMER or MetaCyc_GHP2_5052_MONOMER
   KEGG R00710

17. Acetate:CoA ligase (AMP-forming), EC 6.2.1.1
   diphosphate(3-) + AMP + acetyl-CoA(4-) <-> CoA + acetate + ATP  (intracellular)
   Genes: Dalk_2329 or MetaCyc_GHP2_1030_MONOMER or MetaCyc_GHP2_2354_MONOMER
   KEGG R00235

18. Acetate:CoA ligase (ADP-forming), EC 6.2.1.13
   CoA + acetate + ATP <-> acetyl-CoA(4-) + ADP + phosphate  (intracellular)
   Genes: Dalk_2329 or MetaCyc_GHP2_1030_MONOMER
   KEGG R00229

19. pyruvate:ferredoxin 2-oxidoreductase (CoA-acetylating), EC 1.2.7.-, 1.2.7.1
   H(+) + CO(2) + reduced ferredoxin + acetyl-CoA(4-) <-> CoA + oxidized ferredoxin + pyruvate  (intracellular)
   Genes: Dalk_1477 or Dalk_1731 or Dalk_2579 or Dalk_4144 or MetaCyc_GHP2_1642_MONOMER or MetaCyc_GHP2_2258_MONOMER
   KEGG R01196

20. ATP:pyruvate 2-O-phosphotransferase, EC 2.7.1.40
   pyruvate + ATP <-> H(+) + ADP + phosphoenolpyruvate  (intracellular)
   Genes: Dalk_3774 or Dalk_0390 or Dalk_5266 or MetaCyc_GHP2_3823_MONOMER
   KEGG R00200

21. ATP:oxaloacetate carboxy-lyase (transphosphorylating;phosphoenolpyruvate-forming), EC 4.1.1.49
   CO(2) + ADP + phosphoenolpyruvate <-> ATP + oxaloacetate  (intracellular)
   Genes: Dalk_2228 or MetaCyc_GHP2_2253_MONOMER
   KEGG R00341

22. GTP:oxaloacetate carboxy-lyase (adding GTP;phosphoenolpyruvate-forming), EC 4.1.1.32
   H(+) + oxaloacetate + GTP <-> CO(2) + GDP(2-) + phosphoenolpyruvate  (intracellular)
   Genes: Dalk_2228 or MetaCyc_GHP2_2253_MONOMER
   KEGG R00431

23. pyruvate:thiamin diphosphate acetaldehydetransferase (decarboxylating), EC 1.2.4.1, 2.2.1.6, 4.1.1.1
   H(+) + H(+) + pyruvate + Thiamine diphosphate <-> CO(2) + 2-Hydroxyethyl-ThPP  (intracellular)
   Genes: Dalk_0560 or Dalk_0561 or Dalk_1397 or Dalk_4163 or Dalk_5019
   KEGG R00014

24. ITP:oxaloacetate carboxy-lyase (adding ITP; phosphoenolpyruvate-forming), EC 4.1.1.32, 4.1.1.49
   H(+) + CO(2) + phosphoenolpyruvate + IDP <-> ITP(3-) + oxaloacetate  (intracellular)
   Genes: Dalk_2228
   KEGG R00726

25. ATP:D-fructose-6-phosphate 1-phosphotransferase, EC 2.7.1.11
   H(+) + D-fructofuranose 1,6-bisphosphate(4-) + ADP <-> ATP + beta-D-fructofuranose 6-phosphate(2-)  (intracellular)
   Genes: Dalk_1022 or Dalk_3448 or MetaCyc_GHP2_1028_MONOMER or MetaCyc_GHP2_5276_MONOMER
   KEGG R00756, R04779

26. alpha-D-Glucose 6-phosphate ketol-isomerase, EC 5.3.1.9
   beta-D-fructofuranose 6-phosphate(2-) <-> alpha-D-glucose 6-phosphate(2-)  (intracellular)
   Genes: Dalk_1023 or MetaCyc_GHP2_1029_MONOMER
   KEGG R02740

27. alpha-D-Glucose 1-phosphate 1,6-phosphomutase, EC 5.4.2.10, 5.4.2.2, 5.4.2.5, 5.4.2.6, 5.4.2.8
   alpha-D-glucose 6-phosphate(2-) <-> alpha-D-glucose 1-phosphate(2-)  (intracellular)
   Genes: Dalk_1968 or Dalk_2389 or MetaCyc_GHP2_1990_MONOMER
   KEGG R00959

28. alpha-D-Glucose 6-phosphate ketol-isomerase, EC 5.1.3.15, 5.3.1.9
   alpha-D-glucose 6-phosphate(2-) <-> beta-D-glucose 6-phosphate(2-)  (intracellular)
   Genes: Dalk_1023
   KEGG R02739

29. D-glucose-6-phosphate aldose-ketose-isomerase, EC 5.3.1.9
   beta-D-fructofuranose 6-phosphate(2-) <-> beta-D-glucose 6-phosphate(2-)  (intracellular)
   Genes: Dalk_1023 or MetaCyc_GHP2_1029_MONOMER
   KEGG R00771, R03321

30. ATP:beta-D-glucose 6-phosphotransferase, EC 2.7.1.1, 2.7.1.2
   H(+) + beta-D-glucose 6-phosphate(2-) + ADP <-> beta-D-glucose + ATP  (intracellular)
   Genes: Dalk_2708
   KEGG R01600

31. Polyphosphate:D-glucose 6-phosphotransferase, EC 2.7.1.63
   beta-D-glucose + an oligophosphate <-> an oligophosphate + beta-D-glucose 6-phosphate(2-)  (intracellular)
   Genes: Dalk_2708
   KEGG R02187

32. Polyphosphate:D-glucose 6-phosphotransferase, EC 2.7.1.63
   an oligophosphate + alpha-D-glucose <-> an oligophosphate + alpha-D-glucose 6-phosphate(2-)  (intracellular)
   Genes: Dalk_2708
   KEGG R02189

33. ATP:alpha-D-glucose 6-phosphotransferase, EC 2.7.1.1, 2.7.1.2
   H(+) + alpha-D-glucose 6-phosphate(2-) + ADP <-> ATP + alpha-D-glucose  (intracellular)
   Genes: Dalk_2708
   KEGG R01786

34. alpha-D-Glucose 6-phosphate phosphohydrolase, EC 3.1.3.9
   H2O + alpha-D-glucose 6-phosphate(2-) <-> phosphate + alpha-D-glucose  (intracellular)
   Genes: Dalk_2708
   KEGG R01788

35. ADP:D-glucose 6-phosphotransferase, EC 2.7.1.147
   H(+) + AMP + alpha-D-glucose 6-phosphate(2-) <-> ADP + alpha-D-glucose  (intracellular)
   Genes: Dalk_2708
   KEGG R09085

36. D-glucose 1-epimerase, EC 5.1.3.3
   beta-D-glucose <-> alpha-D-glucose  (intracellular)
   KEGG R01602

37. ADP:D-glucose 6-phosphotransferase, EC 2.7.1.147
   H(+) + AMP + beta-D-glucose 6-phosphate(2-) <-> beta-D-glucose + ADP  (intracellular)
   Genes: Dalk_2708
   KEGG R09086

38. D-Fructose-1,6-bisphosphate 1-phosphohydrolase, EC 3.1.3.11
   H2O + D-fructofuranose 1,6-bisphosphate(4-) <-> beta-D-fructofuranose 6-phosphate(2-) + phosphate  (intracellular)
   Genes: Dalk_1022 or Dalk_3448
   KEGG R00762, R04780

39. ADP:D-fructose-6-phosphate 1-phosphotransferase, EC 2.7.1.146
   H(+) + AMP + D-fructofuranose 1,6-bisphosphate(4-) <-> ADP + beta-D-fructofuranose 6-phosphate(2-)  (intracellular)
   Genes: Dalk_1022 or Dalk_3448
   KEGG R05805, R09084

40. 3-phospho-D-glycerate 1,2-phosphomutase, EC 5.4.2.1, 5.4.2.4
   H(+) + 2,3-bisphosphonato-D-glycerate(5-) <-> 3-phosphonato-D-glyceroyl phosphate(4-)  (intracellular)
   Genes: MetaCyc_GHP2_1729_MONOMER
   KEGG R01662

Genes: Dalk_1758, Dalk_2575, Dalk_5262, MetaCyc_GHP2_2601_MONOMER, MetaCyc_GHP2_5328_MONOMER, Dalk_4478, MetaCyc_GHP2_3623_MONOMER, Dalk_3774, Dalk_0390, Dalk_5266, MetaCyc_GHP2_3823_MONOMER, Dalk_2764, MetaCyc_GHP2_2792_MONOMER, Dalk_0580, Dalk_1714, Dalk_3060, MetaCyc_GHP2_100_MONOMER, MetaCyc_GHP2_586_MONOMER, MetaCyc_GHP2_1729_MONOMER, MetaCyc_GHP2_2491_MONOMER, Dalk_1355, MetaCyc_GHP2_1365_MONOMER, Dalk_1354, MetaCyc_GHP2_1364_MONOMER, Dalk_1022, Dalk_3448, MetaCyc_GHP2_1028_MONOMER, MetaCyc_GHP2_5276_MONOMER, Dalk_1023, MetaCyc_GHP2_1029_MONOMER, Dalk_1968, Dalk_2389, MetaCyc_GHP2_1990_MONOMER, Dalk_2708, Dalk_0244, Dalk_0617, MetaCyc_GHP2_245_MONOMER, MetaCyc_GHP2_623_MONOMER, Dalk_2228, MetaCyc_GHP2_2253_MONOMER, Dalk_0704, Dalk_2424, Dalk_2768, Dalk_4476, Dalk_4694, Dalk_2329, MetaCyc_GHP2_1030_MONOMER, MetaCyc_GHP2_2354_MONOMER, Dalk_0560, Dalk_0561, Dalk_1397, Dalk_4163, Dalk_5019, Dalk_1477, Dalk_1731, Dalk_2579, Dalk_4144, MetaCyc_GHP2_1642_MONOMER, MetaCyc_GHP2_2258_MONOMER, Dalk_1627, Dalk_1628, Dalk_1629, Dalk_1630, Dalk_2230, Dalk_2231, Dalk_2232, Dalk_2233, Dalk_2711, Dalk_2712, Dalk_2713, Dalk_2714, MetaCyc_GHP2_824_MONOMER, MetaCyc_GHP2_1993_MONOMER, MetaCyc_GHP2_3992_MONOMER, MetaCyc_GHP2_5052_MONOMER